MapMan bin: Coenzyme metabolism > FMN/FAD biosynthesis > monofunctional GTP cyclohydrolase II (RibA)
Species: Avicennia marina
Database: MapMan bin assignment (PLAZA 5.0)
Identifier: 7.10.2
Parent bin: Coenzyme metabolism > FMN/FAD biosynthesis

Genes assigned to this bin (1):
- MSTRG.18598
